Selenocysteinyl-tRNA(Sec) biosynthesis in Halorhabdus utahensis DSM 12940

Class: Aminoacyl-tRNA biosynthesis. Proteins placed by automatic annotation (unreviewed entries).

Sub-pathway: L-seryl-tRNA(Sec) from L-serine and tRNA(Sec)
Step 1 of 1: serine--tRNA ligase (EC 6.1.1.11). Genes: serS (Huta_1764, C7NRK0)
  tRNA(Ser) + L-serine + ATP = L-seryl-tRNA(Ser) + AMP + diphosphate + H(+) [RHEA:12292]
  tRNA(Sec) + L-serine + ATP = L-seryl-tRNA(Sec) + AMP + diphosphate + H(+) [RHEA:42580]
